One subsystem of Gut microbiome atlas model msp_2211, a genome-scale metabolic model of unclassified Ruminococcus (metagenomic species pangenome msp_2211): 14 reactions.
The model file names no subsystems; reactions are grouped by the subsystem or pathway that their identifiers have in BiGG, VMH, KEGG or MetaCyc, so a group may be only a fragment of its pathway.

- ATP + L-Aspartate + H+ ⇌ ADP + 4-Phospho-L-aspartate in the cytosol. ATP:L-aspartate 4-phosphotransferase (EC 2.7.2.4), no gene assigned.
- NADP + Phosphate + L-Aspartate4-semialdehyde ⇌ NADPH + 4-Phospho-L-aspartate in the cytosol. L-Aspartate-4-semialdehyde:NADP+ oxidoreductase (phosphorylating) (EC 1.2.1.11), no gene assigned.
- H2O + Glycine + 5-10-Methylenetetrahydrofolate ⇌ L-Serine + Tetrahydrofolate in the cytosol. 5,10-Methylenetetrahydrofolate:glycine hydroxymethyltransferase (EC 2.1.2.1), no gene assigned.
- L-Serine → NH3 + Pyruvate in the cytosol. L-serine ammonia-lyase (EC 4.2.1.13, 4.3.1.15, 4.3.1.17, 4.3.1.19), no gene assigned.
- L-Serine + Indoleglycerol phosphate → H2O + L-Tryptophan + Glyceraldehyde3-phosphate in the cytosol. L-Serine hydro-lyase (adding indoleglycerol-phosphate) (EC 4.2.1.20), no gene assigned.
- H2O + Cystathionine ⇌ NH3 + L-Cysteine + 2-Oxobutyrate in the cytosol. L-Cystathionine Lysteine-lyase (deaminating) (EC 4.4.1.1), no gene assigned.
- ATP + L-Homoserine → ADP + O-Phospho-L-homoserine in the cytosol. ATP:L-homoserine O-phosphotransferase (EC 2.7.1.39), no gene assigned.
- H2O + O-Phospho-L-homoserine → Phosphate + H+ + L-Threonine in the cytosol. O-Phospho-L-homoserine phospho-lyase (adding water) (EC 4.2.3.1, 4.2.99.2), no gene assigned.
- L-Threonine → NH3 + 2-Oxobutyrate in the cytosol. L-threonine ammonia-lyase (EC 4.3.1.19), no gene assigned.
- 2-Oxoglutarate + Glycine ⇌ L-Glutamate + Glyoxalate in the cytosol. Glycine:2-oxoglutarate aminotransferase (EC 2.6.1.4), no gene assigned.
- 2-Oxoglutarate + phosphoserine ⇌ L-Glutamate + 3-Phosphonooxypyruvate in the cytosol. 3-Phosphoserine:2-oxoglutarate aminotransferase (EC 2.6.1.52), no gene assigned.
- L-Glutamate + L-Aspartate4-semialdehyde ⇌ 2-Oxoglutarate + L-2,4-Diaminobutyrate in the cytosol. L-2,4-diaminobutyrate:2-oxoglutarate 4-aminotransferase (EC 2.6.1.76), no gene assigned.
- H+ + L-2,4-Diaminobutyrate → CO2 + 1,3-Propanediamine in the cytosol. L-2,4-diaminobutanoate carboxy-lyase (EC 4.1.1.86), no gene assigned.
- NADH + H+ + 3-Phosphonooxypyruvate → NAD + 3-Phosphoglycerate in the cytosol. 3-Phospho-D-glycerate:NAD+ 2-oxidoreductase (EC 1.1.1.95), no gene assigned.

Subsystem: Glycine, serine and threonine metabolism